# Fatty acid biosynthesis - Leuconostoc kimchii
KEGG pathway lki00061
Organism: Leuconostoc kimchii (Prokaryotes > Bacteria > Bacilli > Leuconostoc)
The steps and any description are KEGG's general ones. This genome's genes are matched to them by orthology.
Only part of this genome's gene assignments is listed here.
Class: Metabolism > Lipid metabolism

Fatty acid biosynthesis, elongation (module M00083, complete in this genome)
(1) Acetyl-[acyl-carrier protein] + Malonyl-[acyl-carrier protein] => Acetoacetyl-[acp]. Acetyl-[acyl-carrier protein] + Malonyl-[acyl-carrier protein] <=> Acetoacetyl-[acp] + CO2 + Acyl-carrier protein (R04355, EC 2.3.1.179). Catalysed by 3-oxoacyl-[acyl-carrier-protein] synthase II: LKI_05285.
(2) Acetoacetyl-[acp] <=> (3R)-3-Hydroxybutanoyl-[acyl-carrier protein]. (3R)-3-Hydroxybutanoyl-[acyl-carrier protein] + NADP+ <=> Acetoacetyl-[acp] + NADPH + H+ (R04533, EC 1.1.1.100). Catalysed by 3-oxoacyl-[acyl-carrier protein] reductase: fabG (LKI_05280), LKI_10080.
(3) (3R)-3-Hydroxybutanoyl-[acyl-carrier protein] <=> But-2-enoyl-[acyl-carrier protein]. (3R)-3-Hydroxybutanoyl-[acyl-carrier protein] <=> But-2-enoyl-[acyl-carrier protein] + H2O (R04428, EC 4.2.1.59). Catalysed by 3-hydroxyacyl-[acyl-carrier-protein] dehydratase: LKI_05295.
(4) But-2-enoyl-[acyl-carrier protein] <=> Butyryl-[acp]. Butyryl-[acp] + NAD+ <=> But-2-enoyl-[acyl-carrier protein] + NADH + H+ (R04429, EC 1.3.1.9). Catalysed by enoyl-[acyl-carrier protein] reductase I: LKI_04040; enoyl-[acyl-carrier protein] reductase II: LKI_05270. Alternatively: Butyryl-[acp] + NADP+ <=> But-2-enoyl-[acyl-carrier protein] + NADPH + H+ (R04430, EC 1.3.1.10). Catalysed by enoyl-[acyl-carrier protein] reductase I: LKI_04040.
(5) Butyryl-[acp] + Malonyl-[acyl-carrier protein] => 3-Oxohexanoyl-[acp]. Butyryl-[acp] + Malonyl-[acyl-carrier protein] <=> 3-Oxohexanoyl-[acp] + CO2 + Acyl-carrier protein (R04952, EC 2.3.1.179). Catalysed by 3-oxoacyl-[acyl-carrier-protein] synthase II: LKI_05285.
(6) 3-Oxohexanoyl-[acp] <=> (3R)-3-Hydroxyhexanoyl-[acyl-carrier protein]. (3R)-3-Hydroxyhexanoyl-[acyl-carrier protein] + NADP+ <=> 3-Oxohexanoyl-[acp] + NADPH + H+ (R04953, EC 1.1.1.100). Catalysed by 3-oxoacyl-[acyl-carrier protein] reductase: fabG, LKI_10080.
(7) (3R)-3-Hydroxyhexanoyl-[acyl-carrier protein] <=> trans-Hex-2-enoyl-[acp]. (3R)-3-Hydroxyhexanoyl-[acyl-carrier protein] <=> trans-Hex-2-enoyl-[acp] + H2O (R04954, EC 4.2.1.59). Catalysed by 3-hydroxyacyl-[acyl-carrier-protein] dehydratase: LKI_05295.
(8) trans-Hex-2-enoyl-[acp] <=> Hexanoyl-[acp]. Hexanoyl-[acp] + NAD+ <=> trans-Hex-2-enoyl-[acp] + NADH + H+ (R04955, EC 1.3.1.9). Catalysed by enoyl-[acyl-carrier protein] reductase I: LKI_04040; enoyl-[acyl-carrier protein] reductase II: LKI_05270. Alternatively: Hexanoyl-[acp] + NADP+ <=> trans-Hex-2-enoyl-[acp] + NADPH + H+ (R04956, EC 1.3.1.10). Catalysed by enoyl-[acyl-carrier protein] reductase I: LKI_04040.
(9) Hexanoyl-[acp] + Malonyl-[acyl-carrier protein] => 3-Oxooctanoyl-[acp]. Hexanoyl-[acp] + Malonyl-[acyl-carrier protein] <=> 3-Oxooctanoyl-[acp] + CO2 + Acyl-carrier protein (R04957, EC 2.3.1.179). Catalysed by 3-oxoacyl-[acyl-carrier-protein] synthase II: LKI_05285.
(10) 3-Oxooctanoyl-[acp] <=> (3R)-3-Hydroxyoctanoyl-[acyl-carrier protein]. (3R)-3-Hydroxyoctanoyl-[acyl-carrier protein] + NADP+ <=> 3-Oxooctanoyl-[acp] + NADPH + H+ (R04536, EC 1.1.1.100). Catalysed by 3-oxoacyl-[acyl-carrier protein] reductase: fabG, LKI_10080.
(11) (3R)-3-Hydroxyoctanoyl-[acyl-carrier protein] <=> trans-Oct-2-enoyl-[acp]. (3R)-3-Hydroxyoctanoyl-[acyl-carrier protein] <=> trans-Oct-2-enoyl-[acp] + H2O (R04537, EC 4.2.1.59). Catalysed by 3-hydroxyacyl-[acyl-carrier-protein] dehydratase: LKI_05295.
(12) trans-Oct-2-enoyl-[acp] <=> Octanoyl-[acp]. Octanoyl-[acp] + NAD+ <=> trans-Oct-2-enoyl-[acp] + NADH + H+ (R04958, EC 1.3.1.9). Catalysed by enoyl-[acyl-carrier protein] reductase I: LKI_04040; enoyl-[acyl-carrier protein] reductase II: LKI_05270. Alternatively: Octanoyl-[acp] + NADP+ <=> trans-Oct-2-enoyl-[acp] + NADPH + H+ (R04959, EC 1.3.1.10). Catalysed by enoyl-[acyl-carrier protein] reductase I: LKI_04040.
(13) Octanoyl-[acp] + Malonyl-[acyl-carrier protein] => 3-Oxodecanoyl-[acp]. Octanoyl-[acp] + Malonyl-[acyl-carrier protein] <=> 3-Oxodecanoyl-[acp] + CO2 + Acyl-carrier protein (R04960, EC 2.3.1.179). Catalysed by 3-oxoacyl-[acyl-carrier-protein] synthase II: LKI_05285.
(14) 3-Oxodecanoyl-[acp] <=> (3R)-3-Hydroxydecanoyl-[acyl-carrier protein]. (3R)-3-Hydroxydecanoyl-[acyl-carrier protein] + NADP+ <=> 3-Oxodecanoyl-[acp] + NADPH (R04534, EC 1.1.1.100). Catalysed by 3-oxoacyl-[acyl-carrier protein] reductase: fabG, LKI_10080.
(15) (3R)-3-Hydroxydecanoyl-[acyl-carrier protein] <=> trans-Dec-2-enoyl-[acp]. (3R)-3-Hydroxydecanoyl-[acyl-carrier protein] <=> trans-Dec-2-enoyl-[acp] + H2O (R04535, EC 4.2.1.59). Catalysed by 3-hydroxyacyl-[acyl-carrier-protein] dehydratase: LKI_05295.
(16) trans-Dec-2-enoyl-[acp] <=> Decanoyl-[acp]. Decanoyl-[acp] + NAD+ <=> trans-Dec-2-enoyl-[acp] + NADH + H+ (R04961, EC 1.3.1.9). Catalysed by enoyl-[acyl-carrier protein] reductase I: LKI_04040; enoyl-[acyl-carrier protein] reductase II: LKI_05270. Alternatively: Decanoyl-[acp] + NADP+ <=> trans-Dec-2-enoyl-[acp] + NADPH + H+ (R04962, EC 1.3.1.10). Catalysed by enoyl-[acyl-carrier protein] reductase I: LKI_04040.
(17) Decanoyl-[acp] + Malonyl-[acyl-carrier protein] => 3-Oxododecanoyl-[acp]. Decanoyl-[acp] + Malonyl-[acyl-carrier protein] <=> 3-Oxododecanoyl-[acp] + CO2 + Acyl-carrier protein (R04963, EC 2.3.1.179). Catalysed by 3-oxoacyl-[acyl-carrier-protein] synthase II: LKI_05285.
(18) 3-Oxododecanoyl-[acp] <=> (3R)-3-Hydroxydodecanoyl-[acyl-carrier protein]. (3R)-3-Hydroxydodecanoyl-[acyl-carrier protein] + NADP+ <=> 3-Oxododecanoyl-[acp] + NADPH + H+ (R04964, EC 1.1.1.100). Catalysed by 3-oxoacyl-[acyl-carrier protein] reductase: fabG, LKI_10080.
(19) (3R)-3-Hydroxydodecanoyl-[acyl-carrier protein] <=> trans-Dodec-2-enoyl-[acp]. (3R)-3-Hydroxydodecanoyl-[acyl-carrier protein] <=> trans-Dodec-2-enoyl-[acp] + H2O (R04965, EC 4.2.1.59). Catalysed by 3-hydroxyacyl-[acyl-carrier-protein] dehydratase: LKI_05295.
(20) trans-Dodec-2-enoyl-[acp] <=> Dodecanoyl-[acyl-carrier protein]. Dodecanoyl-[acyl-carrier protein] + NAD+ <=> trans-Dodec-2-enoyl-[acp] + NADH + H+ (R04724, EC 1.3.1.9). Catalysed by enoyl-[acyl-carrier protein] reductase I: LKI_04040; enoyl-[acyl-carrier protein] reductase II: LKI_05270. Alternatively: Dodecanoyl-[acyl-carrier protein] + NADP+ <=> trans-Dodec-2-enoyl-[acp] + NADPH + H+ (R04725, EC 1.3.1.10). Catalysed by enoyl-[acyl-carrier protein] reductase I: LKI_04040.
(21) Dodecanoyl-[acyl-carrier protein] + Malonyl-[acyl-carrier protein] => 3-Oxotetradecanoyl-[acp]. Dodecanoyl-[acyl-carrier protein] + Malonyl-[acyl-carrier protein] <=> 3-Oxotetradecanoyl-[acp] + CO2 + Acyl-carrier protein (R04726, EC 2.3.1.179). Catalysed by 3-oxoacyl-[acyl-carrier-protein] synthase II: LKI_05285.
(22) 3-Oxotetradecanoyl-[acp] <=> (3R)-3-Hydroxytetradecanoyl-[acyl-carrier protein]. (3R)-3-Hydroxytetradecanoyl-[acyl-carrier protein] + NADP+ <=> 3-Oxotetradecanoyl-[acp] + NADPH + H+ (R04566, EC 1.1.1.100). Catalysed by 3-oxoacyl-[acyl-carrier protein] reductase: fabG, LKI_10080.
(23) (3R)-3-Hydroxytetradecanoyl-[acyl-carrier protein] <=> trans-Tetradec-2-enoyl-[acp]. (3R)-3-Hydroxytetradecanoyl-[acyl-carrier protein] <=> trans-Tetradec-2-enoyl-[acp] + H2O (R04568, EC 4.2.1.59). Catalysed by 3-hydroxyacyl-[acyl-carrier-protein] dehydratase: LKI_05295.
(24) trans-Tetradec-2-enoyl-[acp] <=> Tetradecanoyl-[acp]. Tetradecanoyl-[acp] + NAD+ <=> trans-Tetradec-2-enoyl-[acp] + NADH + H+ (R04966, EC 1.3.1.9). Catalysed by enoyl-[acyl-carrier protein] reductase I: LKI_04040; enoyl-[acyl-carrier protein] reductase II: LKI_05270. Alternatively: Tetradecanoyl-[acp] + NADP+ <=> trans-Tetradec-2-enoyl-[acp] + NADPH + H+ (R04967, EC 1.3.1.10). Catalysed by enoyl-[acyl-carrier protein] reductase I: LKI_04040.
(25) Tetradecanoyl-[acp] + Malonyl-[acyl-carrier protein] => 3-Oxohexadecanoyl-[acp]. Tetradecanoyl-[acp] + Malonyl-[acyl-carrier protein] <=> 3-Oxohexadecanoyl-[acp] + CO2 + Acyl-carrier protein (R04968, EC 2.3.1.179). Catalysed by 3-oxoacyl-[acyl-carrier-protein] synthase II: LKI_05285.
(26) 3-Oxohexadecanoyl-[acp] <=> (3R)-3-Hydroxypalmitoyl-[acyl-carrier protein]. (3R)-3-Hydroxypalmitoyl-[acyl-carrier protein] + NADP+ <=> 3-Oxohexadecanoyl-[acp] + NADPH + H+ (R04543, EC 1.1.1.100). Catalysed by 3-oxoacyl-[acyl-carrier protein] reductase: fabG, LKI_10080.
(27) (3R)-3-Hydroxypalmitoyl-[acyl-carrier protein] <=> trans-Hexadec-2-enoyl-[acp]. (3R)-3-Hydroxypalmitoyl-[acyl-carrier protein] <=> trans-Hexadec-2-enoyl-[acp] + H2O (R04544, EC 4.2.1.59). Catalysed by 3-hydroxyacyl-[acyl-carrier-protein] dehydratase: LKI_05295.
(28) trans-Hexadec-2-enoyl-[acp] <=> Hexadecanoyl-[acp]. Hexadecanoyl-[acp] + NAD+ <=> trans-Hexadec-2-enoyl-[acp] + NADH + H+ (R04969, EC 1.3.1.9). Catalysed by enoyl-[acyl-carrier protein] reductase I: LKI_04040; enoyl-[acyl-carrier protein] reductase II: LKI_05270. Alternatively: Hexadecanoyl-[acp] + NADP+ <=> trans-Hexadec-2-enoyl-[acp] + NADPH + H+ (R04970, EC 1.3.1.10). Catalysed by enoyl-[acyl-carrier protein] reductase I: LKI_04040.

Further reactions
* Acetyl-CoA <=> Malonyl-CoA. ATP + Acetyl-CoA + HCO3- <=> ADP + Orthophosphate + Malonyl-CoA (R00742, EC 6.4.1.2). Catalysed by acetyl-CoA carboxylase carboxyl transferase subunit alpha: LKI_05315; acetyl-CoA carboxylase carboxyl transferase subunit beta: LKI_05310.
* Malonyl-CoA => Malonyl-[acyl-carrier protein]. Malonyl-CoA + Acyl-carrier protein <=> CoA + Malonyl-[acyl-carrier protein] (R01626, EC 2.3.1.39). Catalysed by [acyl-carrier-protein] S-malonyltransferase: LKI_05275.
* Acyl-[acyl-carrier protein] + Malonyl-[acyl-carrier protein] => 3-Oxoacyl-[acyl-carrier protein]. Acyl-[acyl-carrier protein] + Malonyl-[acyl-carrier protein] <=> 3-Oxoacyl-[acyl-carrier protein] + CO2 + Acyl-carrier protein (R02768, EC 2.3.1.179). Catalysed by 3-oxoacyl-[acyl-carrier-protein] synthase II: LKI_05285.
* 3-Oxoacyl-[acyl-carrier protein] <=> (3R)-3-Hydroxyacyl-[acyl-carrier protein]. (3R)-3-Hydroxyacyl-[acyl-carrier protein] + NADP+ <=> 3-Oxoacyl-[acyl-carrier protein] + NADPH + H+ (R02767, EC 1.1.1.100). Catalysed by 3-oxoacyl-[acyl-carrier protein] reductase: fabG, LKI_10080.
* (3R)-3-Hydroxyacyl-[acyl-carrier protein] <=> trans-2,3-Dehydroacyl-[acyl-carrier protein]. (3R)-3-Hydroxyacyl-[acyl-carrier protein] <=> trans-2,3-Dehydroacyl-[acyl-carrier protein] + H2O (R10208, EC 4.2.1.59). Catalysed by 3-hydroxyacyl-[acyl-carrier-protein] dehydratase: LKI_05295.
* trans-2,3-Dehydroacyl-[acyl-carrier protein] <=> Acyl-[acyl-carrier protein]. Acyl-[acyl-carrier protein] + NAD+ <=> trans-2,3-Dehydroacyl-[acyl-carrier protein] + NADH + H+ (R01403, EC 1.3.1.9). Catalysed by enoyl-[acyl-carrier protein] reductase I: LKI_04040; enoyl-[acyl-carrier protein] reductase II: LKI_05270.
* trans-2,3-Dehydroacyl-[acyl-carrier protein] <=> Acyl-[acyl-carrier protein]. Acyl-[acyl-carrier protein] + NADP+ <=> trans-2,3-Dehydroacyl-[acyl-carrier protein] + NADPH + H+ (R01404, EC 1.3.1.10). Catalysed by enoyl-[acyl-carrier protein] reductase I: LKI_04040.
* Hexadecanoyl-[acp] + Malonyl-[acyl-carrier protein] => 3-Oxostearoyl-[acp]. Hexadecanoyl-[acp] + Malonyl-[acyl-carrier protein] <=> 3-Oxostearoyl-[acp] + Acyl-carrier protein + CO2 (R07762, EC 2.3.1.179). Catalysed by 3-oxoacyl-[acyl-carrier-protein] synthase II: LKI_05285.
* 3-Oxostearoyl-[acp] <=> (3R)-3-Hydroxyoctadecanoyl-[acyl-carrier protein]. 3-Oxostearoyl-[acp] + NADPH + H+ <=> (3R)-3-Hydroxyoctadecanoyl-[acyl-carrier protein] + NADP+ (R07763, EC 1.1.1.100). Catalysed by 3-oxoacyl-[acyl-carrier protein] reductase: fabG, LKI_10080.
* (3R)-3-Hydroxyoctadecanoyl-[acyl-carrier protein] <=> (2E)-Octadecenoyl-[acp]. (3R)-3-Hydroxyoctadecanoyl-[acyl-carrier protein] <=> (2E)-Octadecenoyl-[acp] + H2O (R07764, EC 2.3.1.-, 4.2.1.-). Catalysed by 3-hydroxyacyl-[acyl-carrier-protein] dehydratase: LKI_05295.
* (2E)-Octadecenoyl-[acp] <=> Octadecanoyl-[acyl-carrier protein]. (2E)-Octadecenoyl-[acp] + NADH + H+ <=> Octadecanoyl-[acyl-carrier protein] + NAD+ (R07765, EC 1.3.1.9). Catalysed by enoyl-[acyl-carrier protein] reductase I: LKI_04040; enoyl-[acyl-carrier protein] reductase II: LKI_05270.

Modules complete in this genome
* Fatty acid biosynthesis, elongation (M00083)
